Vancomycin resistance - Parasphaerochaeta coccoides
KEGG pathway scc01502
Organism: Parasphaerochaeta coccoides (Prokaryotes > Bacteria > Spirochaetota > Parasphaerochaeta)
The steps and any description are KEGG's general ones. This genome's genes are matched to them by orthology.
Class: Human Diseases > Drug resistance: antimicrobial

Vancomycin (VCM) is a glycopeptide antibiotic agent that inhibits the synthesis of peptidolgycan in the production of bacterial cell walls. It is active in most Gram-positive bacteria and acts by binding to the D-Ala-D-Ala C-terminus of pentapeptide, thus blocking the addition of subunits to the peptidoglycan backbone. The resistance to VCM was first described among enterococci in the late 1980s in Europe. Subsequently, vancomycin-resistant enteococci (VRE) have been observed in many countries. The genes encoding resistance are carried on plasmids that can tranfer themselves from cell to cell and on tranponsons that can jump from plamids to the chromosome. Up to now, at least six resistance operon types are characterized, namely VanA, VanB, VanC, VanD, VanE and VanG. The VanA and VanB operons are detected on plasmids or in the chromosome, whereas the rest are found in the chromosome. In addition, Streptomyces, which is non-pathogenic, non-glycopeptide-producing actinomycete, also shows high-level resistance to VCM. In Streptomyces, novel genes (vanK and vanJ) are characterized with no counterparts found in the resistance clusters of pathogenic bacteria. The expression of vancomycin resistance pathway is induced by the VanS-VanR two component system, and D-Ala-D-Lac or D-Ala-D-Ser dipsipeptides are formed in place of D-Ala-D-Ala dipeptide. Thus, VCM cannot bind to pentadepsipeptide[D-Lac] or pentadepsipeptide[D-Ser]. The D-Ala-D-Lac variation shows high levels of resistance to VCM, especially in VanA type, wheras the D-Ala-D-Ser variation shows low levels of resistance. The modified pepidoglycan can interact with cross-linking enzymes (PBPs), thus cell wall is successfully formed.

Genes:
- Spico_0911: D-alanine--D-alanine ligase [K01921; EC 6.3.2.4]
- Spico_0653: UDP-N-acetylmuramoylalanyl-D-glutamyl-2,6-diamin opimelate/D-alanyl-D-alanyl ligase [K01929; EC 6.3.2.10]
- Spico_0652: Phospho-N-acetylmuramoyl-pentapeptide-transferase [K01000; EC 2.7.8.13]
- Spico_0638: UDP-N-acetylglucosamine--N-acetylmuramyl-(pentapeptide) pyrophosphoryl-undecaprenol N-acetylglucosamine transferase [K02563; EC 2.4.1.227]
